Lipid IV(A) biosynthesis in Mesorhizobium waimense

Class: Glycolipid biosynthesis. Proteins placed by automatic annotation (unreviewed entries).

Sub-pathway: lipid IV(A) from (3R)-3-hydroxytetradecanoyl-[acyl-carrier-protein] and UDP-N-acetyl-alpha-D-glucosamine
Step 1 of 6: acyl-[acyl-carrier-protein]--UDP-N-acetylglucosamine O-acyltransferase (EC 2.3.1.129). Genes: lpxA (D3227_20905, A0A3A5KY68)
  a (3R)-hydroxyacyl-[ACP] + UDP-N-acetyl-alpha-D-glucosamine = a UDP-3-O-[(3R)-3-hydroxyacyl]-N-acetyl-alpha-D-glucosamine + holo-[ACP] [RHEA:67812]
Step 2 of 6: UDP-3-O-acyl-N-acetylglucosamine deacetylase (EC 3.5.1.108). Genes: lpxC (D3227_03495, A0A3A5KY61)
  a UDP-3-O-[(3R)-3-hydroxyacyl]-N-acetyl-alpha-D-glucosamine + H2O = a UDP-3-O-[(3R)-3-hydroxyacyl]-alpha-D-glucosamine + acetate [RHEA:67816]
Step 6 of 6: tetraacyldisaccharide 4'-kinase (EC 2.7.1.130). Genes: lpxK (D3227_18600, A0A3A5KPX0)
  a lipid A disaccharide + ATP = a lipid IVA + ADP + H(+) [RHEA:67840]
